Glycosaminoglycan biosynthesis - keratan sulfate - Nanorana parkeri (Xizang Plateau frog)
KEGG pathway npr00533
Organism: Nanorana parkeri (Xizang Plateau frog) (Eukaryotes > Animals > Amphibians > Anura)
Projected from a reference pathway through KEGG orthologs, so not all of it need apply to this organism.
Class: Metabolism > Glycan biosynthesis and metabolism

Genes
- 108801723: glycoprotein 6-alpha-L-fucosyltransferase [K00717; EC 2.4.1.68]
- FUT8 (108801942): glycoprotein 6-alpha-L-fucosyltransferase [K00717; EC 2.4.1.68]
- B3GNT2 (108786336): N-acetyllactosaminide beta-1,3-N-acetylglucosaminyltransferase [K00741; EC 2.4.1.149]
- ST3GAL1 (108792323): beta-galactoside alpha-2,3-sialyltransferase (sialyltransferase 4A) [K00780; EC 2.4.3.2, 2.4.3.4]
- ST3GAL3 (108789048): N-acetyllactosaminide alpha-2,3-sialyltransferase (sialyltransferase 6) [K00781; EC 2.4.3.6]
- CHST1 (108785449): keratan sulfate 6-sulfotransferase 1 [K01022; EC 2.8.2.21]
- 108788171: keratan sulfate 6-sulfotransferase 1 [K01022; EC 2.8.2.21]
- ST3GAL2 (108803388): beta-galactoside alpha-2,3-sialyltransferase (sialyltransferase 4B) [K03368; EC 2.4.3.2, 2.4.3.4]
- CHST2 (108786349): carbohydrate 6-sulfotransferase 2 [K04745; EC 2.8.2.-]
- 108793218: carbohydrate 6-sulfotransferase 4 [K04746; EC 2.8.2.-]
- 108788802: beta-1,4-galactosyltransferase 1-like [K07966; EC 2.4.1.22, 2.4.1.90, 2.4.1.38, 2.4.1.-]
- 108792261: beta-1,4-galactosyltransferase 1-like [K07966; EC 2.4.1.22, 2.4.1.90, 2.4.1.38, 2.4.1.-]
- 108802209: beta-1,4-galactosyltransferase 2 [K07967; EC 2.4.1.22, 2.4.1.90, 2.4.1.38, 2.4.1.-]
- 108797172: beta-1,4-galactosyltransferase 3-like [K07968; EC 2.4.1.90, 2.4.1.38, 2.4.1.-]
- B4GALT4 (108797173): beta-1,4-galactosyltransferase 4 [K07969; EC 2.4.1.90, 2.4.1.275, 2.4.1.-]
- 108786565: carbohydrate sulfotransferase 6-like [K09671; EC 2.8.2.-]
- 108793217: carbohydrate sulfotransferase 5-like [K09671; EC 2.8.2.-]
- 108793219: carbohydrate sulfotransferase 6-like [K09671; EC 2.8.2.-]
